Pathway: Glycosaminoglycan degradation - Auricularia subglabra
KEGG pathway adl00531
Organism: Auricularia subglabra (Eukaryotes > Fungi > Basidiomycetes > Agaricomycetes)
Derived from the reference map by orthology, which does not show that the pathway is active here.
Class: Metabolism > Glycan biosynthesis and metabolism

Reactions:
* (GlcA)2 (GlcNAc)2 (S)2 => (GlcA)2 (GlcNAc)1 (S)2. G13038 + H2O <=> G13039 + N-Acetyl-D-glucosamine (R07816, EC 3.2.1.50). Catalysed by alpha-N-acetylglucosaminidase: AURDEDRAFT_66005.
* (Gal)1 (GlcNAc)2 (S)1 => (Gal)1 (GlcNAc)1 (S)1. G13074 + H2O <=> G01391 + N-Acetyl-D-glucosamine (R07809, EC 3.2.1.52). Catalysed by hexosaminidase: AURDEDRAFT_112216, AURDEDRAFT_136453, AURDEDRAFT_86789, AURDEDRAFT_99775.
* (Gal)1 (GlcNAc)2 (S)2 => (Gal)1 (GlcNAc)1 (S)1. G13073 + H2O <=> G01391 + N-Acetyl-D-glucosamine 6-sulfate (R07810, EC 3.2.1.52). Catalysed by hexosaminidase: AURDEDRAFT_112216, AURDEDRAFT_136453, AURDEDRAFT_86789, AURDEDRAFT_99775.
